2025494.3 (emmamglass/ProbioticsAndWomensHealth): Histidine metabolism
Organism: Anaerostipes hominis (ex Lee et al. 2021)
13 reactions and 14 genes.
The model file names no subsystems; reactions are grouped by the subsystem or pathway that their identifiers have in BiGG, VMH, KEGG or MetaCyc, so a group may be only a fragment of its pathway.
Gene identifiers with a prefix, such as sme:SM_b21110, appear to be sequence matches in KEGG and can belong to other species.

1. N-Methylhistamine:Oxygen Oxidoreductase (Deaminating) (Copper-Containing), EC 1.4.3.4
   3-Methylhistamine + H2O + O2 => Methylimidazoleacetaldehyde + NH3 + H2O2  (cytosol)
   Genes: sme:SM_b21110

2. Imidazole acetaldehyde:NAD+ oxidoreductase, EC 1.2.1.3
   Imidazole acetaldehyde + H2O + NAD <=> 4-Imidazoleacetate + NADH + 2 H+  (cytosol)
   Genes: acac:EYQ97_08690

3. 4-imidazolone-5-propanoate amidohydrolase, EC 3.5.2.7
   4-Imidazolone-5-propanoate + H2O => N-Formimino-L-glutamate  (cytosol)
   Genes: sedi:EBB79_23265

4. Phosphoribosyladenosine Triphosphate:Pyrophosphate Phosphoribosyltransferase, EC 2.4.2.17
   ATP + PRPP => PPi + H+ + Phosphoribosyl-ATP  (cytosol)
   Genes: acac:EYQ97_09565 or acac:EYQ97_09570

5. Phosphoribosyl-Atp Pyrophosphatase, EC 3.6.1.31
   Phosphoribosyl-ATP + H2O => Phosphoribosyl-AMP + PPi + 2 H+  (cytosol)
   Genes: acac:EYQ97_09550

6. 1-(5-phospho-D-ribosyl)-AMP 1,6-hydrolase, EC 3.5.4.19
   H2O + Phosphoribosyl-AMP <=> phosphoribosylformiminoaicar-phosphate  (cytosol)
   Genes: acac:EYQ97_09550

7. 1-(5-Phosphoribosyl)-5-[(5-Phosphoribosylamino)Methylideneamino]Imidazole-4-Carboxamide Ketol-Isomerase, EC 5.3.1.16
   phosphoribosylformiminoaicar-phosphate <=> phosphoribulosylformimino-AICAR-phosphate  (cytosol)
   Genes: acac:EYQ97_01430

8. GLUTAMIDOTRANS-RXN, EC 2.4.2.-, 4.1.3.-, 4.3.2.10
   phosphoribulosylformimino-AICAR-phosphate + L-Glutamine => D-erythro-imidazol-glycerol-phosphate + AICAR + L-Glutamate + H+  (cytosol)
   Genes: acac:EYQ97_06195 or acac:EYQ97_06200

9. 5-Amino-2-oxopentanoate:2-oxoglutarate aminotransferase, EC 2.6.1.9
   L-Glutamate + imidazole acetol-phosphate <=> 2-Oxoglutarate + L-histidinol-phosphate  (cytosol)
   Genes: acac:EYQ97_04560

10. HISTIDPHOS-RXN, EC 3.1.3.15
   L-histidinol-phosphate + H2O => L-Histidinol + Phosphate  (cytosol)
   Genes: dca:Desca_2352 or acac:EYQ97_10690

11. Histidinol dehydrogenase, EC 1.1.1.23
   NAD + L-Histidinol <=> NADH + H+ + L-Histidinal  (cytosol)
   Genes: acac:EYQ97_09560

12. Histidinal dehydrogenase, EC 1.1.1.23
   L-Histidinal + H2O + NAD <=> L-Histidine + NADH + 2 H+  (cytosol)
   Genes: acac:EYQ97_09560

13. D-erythro-1-(Imidazol-4-yl)glycerol 3-phosphate hydro-lyase, EC 4.2.1.19
   D-erythro-imidazol-glycerol-phosphate => imidazole acetol-phosphate + H2O  (cytosol)
   Genes: acac:EYQ97_09555

Genes: sme:SM_b21110, acac:EYQ97_06195, acac:EYQ97_06200, acac:EYQ97_09555, acac:EYQ97_08690, sedi:EBB79_23265, dca:Desca_2352, acac:EYQ97_10690, acac:EYQ97_04560, acac:EYQ97_09560, acac:EYQ97_01430, acac:EYQ97_09550, acac:EYQ97_09565, acac:EYQ97_09570